A KEGG organism pathway
Organism: Parachlamydia acanthamoebae (Prokaryotes > Bacteria > Chlamydiota > Parachlamydia)
Derived from the reference map by orthology, which does not show that the pathway is active here.

Reactions:
- 7-Methyl-3-oxo-6-octenoyl-CoA => 5-Methylhex-4-enoyl-CoA. 7-Methyl-3-oxo-6-octenoyl-CoA + CoA <=> 5-Methylhex-4-enoyl-CoA + Acetyl-CoA (R08091, EC 2.3.1.16). Catalysed by acetyl-CoA acyltransferase: fadI (PUV_07630).
- (2E)-5-Methylhexa-2,4-dienoyl-CoA => 3-Hydroxy-5-methylhex-4-enoyl-CoA. (2E)-5-Methylhexa-2,4-dienoyl-CoA + H2O <=> 3-Hydroxy-5-methylhex-4-enoyl-CoA (R08093, EC 4.2.1.17). Catalysed by 3-hydroxyacyl-CoA dehydrogenase / enoyl-CoA hydratase / 3-hydroxybutyryl-CoA epimerase: fadJ (PUV_07640).
- 3-Hydroxy-5-methylhex-4-enoyl-CoA => 5-Methyl-3-oxo-4-hexenoyl-CoA. 3-Hydroxy-5-methylhex-4-enoyl-CoA + NAD+ <=> 5-Methyl-3-oxo-4-hexenoyl-CoA + NADH + H+ (R08094, EC 1.1.1.35). Catalysed by 3-hydroxyacyl-CoA dehydrogenase / enoyl-CoA hydratase / 3-hydroxybutyryl-CoA epimerase: fadJ.
- 5-Methyl-3-oxo-4-hexenoyl-CoA => 3-Methylcrotonyl-CoA. 5-Methyl-3-oxo-4-hexenoyl-CoA + CoA <=> 3-Methylcrotonyl-CoA + Acetyl-CoA (R08095, EC 2.3.1.16). Catalysed by acetyl-CoA acyltransferase: fadI.
- cis-2-Methyl-5-isopropylhexa-2,5-dienoyl-CoA => 3-Hydroxy-2,6-dimethyl-5-methylene-heptanoyl-CoA. cis-2-Methyl-5-isopropylhexa-2,5-dienoyl-CoA + H2O <=> 3-Hydroxy-2,6-dimethyl-5-methylene-heptanoyl-CoA (R06411, EC 4.2.1.17). Catalysed by 3-hydroxyacyl-CoA dehydrogenase / enoyl-CoA hydratase / 3-hydroxybutyryl-CoA epimerase: fadJ.
- trans-2-Methyl-5-isopropylhexa-2,5-dienoyl-CoA => 3-Hydroxy-2,6-dimethyl-5-methylene-heptanoyl-CoA. trans-2-Methyl-5-isopropylhexa-2,5-dienoyl-CoA + H2O <=> 3-Hydroxy-2,6-dimethyl-5-methylene-heptanoyl-CoA (R06412, EC 4.2.1.17). Catalysed by 3-hydroxyacyl-CoA dehydrogenase / enoyl-CoA hydratase / 3-hydroxybutyryl-CoA epimerase: fadJ.
- Links (R)-(+)-Citronellal and Citronellate. (R)-(+)-Citronellal + NAD+ + H2O <=> Citronellate + NADH + H+ (R08087, EC 1.2.1.-). Catalysed by citronellol/citronellal dehydrogenase: hsdl2 (PUV_24990).
- Links (S)-(-)-Citronellal and Citronellate. (S)-(-)-Citronellal + NAD+ + H2O <=> Citronellate + NADH + H+ (R08096, EC 1.2.1.-). Catalysed by citronellol/citronellal dehydrogenase: hsdl2.
- Links beta-Citronellol and (R)-(+)-Citronellal. beta-Citronellol + NAD+ <=> (R)-(+)-Citronellal + NADH + H+ (R10125, EC 1.1.1.-). Catalysed by citronellol/citronellal dehydrogenase: hsdl2.
- Links (-)-Citronellol and (S)-(-)-Citronellal. (-)-Citronellol + NAD+ <=> (S)-(-)-Citronellal + NADH + H+ (R10126, EC 1.1.1.-). Catalysed by citronellol/citronellal dehydrogenase: hsdl2.

The pathway described above: Pinene, camphor and geraniol degradation - Parachlamydia acanthamoebae
KEGG pathway puv00907
Class: Metabolism > Metabolism of terpenoids and polyketides
